1,4-dihydroxy-2-naphthoate biosynthesis in Brucella anthropi ATCC 49188

Class: Quinol/quinone metabolism. Proteins placed by automatic annotation (unreviewed entries).

Other members. Genes: Oant_4363 (A6X759)
